One subsystem of EMBL GEMs Niabella ginsenosidivorans BS26, a genome-scale metabolic model of Niabella ginsenosidivorans BS26: 3 reactions and 2 genes.
The model file names no subsystems; reactions are grouped by the subsystem or pathway that their identifiers have in BiGG, VMH, KEGG or MetaCyc, so a group may be only a fragment of its pathway.

reaction | equation | compartment | EC | gene rule | PMID
Uroporphyrinogen methyltransferase | 2 S-Adenosyl-L-methionine + Uroporphyrinogen III => 2 S-Adenosyl-L-homocysteine + 2 H+ + Dihydrosirohydrochlorin | cytosol | 2.1.1.107 | WP_067759597.1 | -
Sirohydrochlorin dehydrogenase  NAD | NAD+ + Dihydrosirohydrochlorin => H+ + NADH + Sirohydrochlorin | cytosol | 1.3.1.76 | WP_067759604.1 | -
Sirohydrochlorin ferrochetalase | Fe2+ + Sirohydrochlorin => 2 H+ + Siroheme | cytosol | 4.99.1.4 | - | -

Subsystem: Coenzymes and prosthetic groups